L-methionine biosynthesis via de novo pathway in Halobacterium bonnevillei

Class: Amino-acid biosynthesis. Proteins placed by automatic annotation (unreviewed entries).

Sub-pathway: L-homoserine from L-aspartate
Step 1 of 3: aspartate kinase (EC 2.7.2.4). Genes: GRX66_12105 (A0A6B0SQN3)
  L-aspartate + ATP = 4-phospho-L-aspartate + ADP [RHEA:23776]

Not placed at a step:
Other members. Genes: metE (GRX66_15900, A0A6B0SJY1)
